Organism: Vanilla planifolia
Source: MapMan bin assignment (PLAZA 5.0)

Genes assigned to this bin (1):
- HPP92_006225

MapMan bin: Vesicle trafficking > post-Golgi trafficking > clathrin coated vesicle (CCV) machinery > AP-4 vacuole cargo adaptor complex > large subunit epsilon (AP4E)
Identifier: 22.3.1.5.1
Parent bin: Vesicle trafficking > post-Golgi trafficking > clathrin coated vesicle (CCV) machinery > AP-4 vacuole cargo adaptor complex
